Peinf101Scf00122g00003 targets
Petunia inflata, PlantRegMap

Method: promoter scan with the factor's binding motif, no further support

Genes with the motif in their promoter (392):
Peinf101Scf00457g28014, Peinf101Scf00746g02015, Peinf101Scf00947g07009, Peinf101Scf08572g00001, Peinf101Scf00495g06009, Peinf101Scf02263g04006, Peinf101Scf00823g06007, Peinf101Scf00887g00010, Peinf101Scf11273g00024, Peinf101Scf00753g15018, Peinf101Scf00468g09010, Peinf101Scf00172g08024, Peinf101Scf00706g03010, Peinf101Scf03235g00001, Peinf101Scf00982g00003, Peinf101Scf00782g10041, Peinf101Scf01142g10009, Peinf101Scf01349g06018, Peinf101Scf01605g03012, Peinf101Scf01154g01012, Peinf101Scf00525g01001, Peinf101Scf00393g05013, Peinf101Scf01278g09051, Peinf101Scf04006t00001, Peinf101Scf01271g10035,
Peinf101Scf00757g00011, Peinf101Scf00337g01014, Peinf101Scf00061g01020, Peinf101Scf00575g02016, Peinf101Scf00144g01006, Peinf101Scf00146g11020, Peinf101Scf01142g08030, Peinf101Scf00055g06017, Peinf101Scf01605t05001, Peinf101Scf00170g05008, Peinf101Scf00359g03034, Peinf101Scf00278g04022, Peinf101Scf00471g02004, Peinf101Scf00183g03014, Peinf101Scf03649g00002, Peinf101Scf00857g07003, Peinf101Scf00292g12003, Peinf101Scf00468g09014, Peinf101Scf00792g01016, Peinf101Scf04519g02026, Peinf101Scf01933g02020, Peinf101Scf00267g02009, Peinf101Scf00987g00002, Peinf101Scf00635g03006, Peinf101Scf00661g02033,
Peinf101Scf00408t05001, Peinf101Scf02920g00033, Peinf101Scf00046g04001, Peinf101Scf00876g03010, Peinf101Scf01199g04009, Peinf101Scf02653g00002, Peinf101Scf00516g07002, Peinf101Scf00439g09023, Peinf101Scf05161g00012, Peinf101Scf04562g00019, Peinf101Scf00868g01003, Peinf101Scf00244g02005, Peinf101Scf01889g01053, Peinf101Scf00750g04018, Peinf101Scf00182g02010, Peinf101Scf01817g00020, Peinf101Scf11384t00001, Peinf101Scf01482g14027, Peinf101Scf00301g04021, Peinf101Scf01170g00004, Peinf101Scf00536g15023, Peinf101Scf00244g07022, Peinf101Scf00338g05005, Peinf101Scf00461g06001, Peinf101Scf01770g00009,
Peinf101Scf01100g00008, Peinf101Scf02089g02033, Peinf101Scf00753g14011, Peinf101Scf03171g04018, Peinf101Scf00289g05004, Peinf101Scf01218g01016, Peinf101Scf00384g09028, Peinf101Scf01985g01002, Peinf101Scf00600g00018, Peinf101Scf11273g00014, Peinf101Scf00174g00001, Peinf101Scf01117g02011, Peinf101Scf00125g08020, Peinf101Scf01154g03030, Peinf101Scf00039g18007, Peinf101Scf03171g04037, Peinf101Scf00979g00017, Peinf101Scf00370g04005, Peinf101Scf00590g36005, Peinf101Scf00091g27011, Peinf101Scf00914g05028, Peinf101Scf01016g06021, Peinf101Scf00594g14032, Peinf101Scf01329g12004, Peinf101Scf00019g08037,
Peinf101Scf04356g00004, Peinf101Scf02382g09061, Peinf101Scf01035g02024, Peinf101Scf01198g00028, Peinf101Scf01982g05016, Peinf101Scf02168g01007, Peinf101Scf01521g01004, Peinf101Scf00930g00027, Peinf101Scf01889g04032, Peinf101Scf00254g05019, Peinf101Scf00665g19035, Peinf101Scf00999g03043, Peinf101Scf01171g00010, Peinf101Scf01063g07016, Peinf101Scf00191g09002, Peinf101Scf00565g10014, Peinf101Scf00500g05005, Peinf101Scf07361g00027, Peinf101Scf01738g07016, Peinf101Scf00791g10027, Peinf101Scf00728g04010, Peinf101Scf01760g02038, Peinf101Scf01201g01016, Peinf101Scf01853g05008, Peinf101Scf06510g00017,
Peinf101Scf00782g11007, Peinf101Scf00746g01001, Peinf101Scf00175g04022, Peinf101Scf07353g00024, Peinf101Scf15340g00005, Peinf101Scf00872g05003, Peinf101Scf00928g13003, Peinf101Scf00275g02010, Peinf101Scf02008g02036, Peinf101Scf00478g01011, Peinf101Scf00642g01008, Peinf101Scf00230g02028, Peinf101Scf01605g01023, Peinf101Scf01317g04005, Peinf101Scf00013g01001, Peinf101Scf01271g01019, Peinf101Scf00102g20016, Peinf101Scf00013g03011, Peinf101Scf01793g01003, Peinf101Scf00409g04021, Peinf101Scf00947g00007, Peinf101Scf01134g03002, Peinf101Scf00418g11032, Peinf101Scf01475g00015, Peinf101Scf05157g00017,
Peinf101Scf00044g02014, Peinf101Scf01862g04007, Peinf101Scf02206g05026, Peinf101Scf01458g00035, Peinf101Scf00238g01016, Peinf101Scf00191g08012, Peinf101Scf00276g10010, Peinf101Scf03151g00009, Peinf101Scf00175g01030, Peinf101Scf01037g05009, Peinf101Scf01166g04008, Peinf101Scf00692g19020, Peinf101Scf00461g03035, Peinf101Scf00633g00018, Peinf101Scf00269g01010, Peinf101Scf05205g00009, Peinf101Scf00395g05015, Peinf101Scf04163g00018, Peinf101Scf00049g10030, Peinf101Scf02365g00045, Peinf101Scf00614g01013, Peinf101Scf00717g00005, Peinf101Scf04120g00007, Peinf101Scf00992g01015, Peinf101Scf01436g11003,
Peinf101Scf01416g04014, Peinf101Scf00039g18009, Peinf101Ctg11302361g00001, Peinf101Scf01648g06004, Peinf101Scf01037g00015, Peinf101Scf00394g07018, Peinf101Scf01057g04016, Peinf101Scf00094g05016, Peinf101Scf04519g02013, Peinf101Scf00061g07049, Peinf101Scf00347g11005, Peinf101Scf01037g00012, Peinf101Scf00487g05011, Peinf101Scf00357g01016, Peinf101Scf00146g07024, Peinf101Scf03430g00008, Peinf101Scf00373g37002, Peinf101Scf00442t06001, Peinf101Scf01192g09055, Peinf101Scf05410g01024, Peinf101Scf03556g00038, Peinf101Scf00301g01013, Peinf101Scf01353g02047, Peinf101Scf01383g00009, Peinf101Scf00954g03003,
Peinf101Scf01284g00002, Peinf101Scf00205g08010, Peinf101Scf01117g10006, Peinf101Scf00281g01013, Peinf101Scf01081g01010, Peinf101Scf02382g01006, Peinf101Scf01480g08001, Peinf101Scf00185t05001, Peinf101Scf00150g10004, Peinf101Scf02382g01004, Peinf101Scf03176g00010, Peinf101Scf00003g01012, Peinf101Scf00439g04012, Peinf101Scf00969g04023, Peinf101Scf01768g00035, Peinf101Scf00782g03042, Peinf101Scf00559g04004, Peinf101Scf01889g07049, Peinf101Scf00914g04037, Peinf101Scf00373g19015, Peinf101Scf10936g00002, Peinf101Scf02906g00010, Peinf101Scf02063g00011, Peinf101Scf01844g00042, Peinf101Scf04208g00015,
Peinf101Scf03649g00001, Peinf101Scf00571g02006, Peinf101Scf03546g00024, Peinf101Scf00558g08003, Peinf101Scf10366g00004, Peinf101Scf00192g05006, Peinf101Scf01733g00012, Peinf101Scf01142g01029, Peinf101Scf01605g03001, Peinf101Scf00357g10014, Peinf101Scf01356g00033, Peinf101Scf00569g06026, Peinf101Scf00179g00011, Peinf101Scf06611g00010, Peinf101Scf04369g00020, Peinf101Scf00289g11005, Peinf101Scf05207g00014, Peinf101Scf00044g04016, Peinf101Scf00923g02002, Peinf101Scf04103g00075, Peinf101Scf00073g04027, Peinf101Scf02635t02001, Peinf101Scf00575g04023, Peinf101Scf02550g00013, Peinf101Scf01180g03006,
Peinf101Scf00237g00015, Peinf101Scf00175t00001, Peinf101Scf05229g00005, Peinf101Scf00330g10024, Peinf101Scf01528g01003, Peinf101Scf01482g01026, Peinf101Scf00506g10016, Peinf101Scf00650g24033, Peinf101Scf00439g07009, Peinf101Scf05569g00024, Peinf101Scf05015g00022, Peinf101Scf02861g00015, Peinf101Scf00655g11002, Peinf101Scf00099g02011, Peinf101Scf00170g05014, Peinf101Scf00930g02014, Peinf101Scf00482g07025, Peinf101Scf02573g02023, Peinf101Scf00244g11019, Peinf101Scf00086g00001, Peinf101Scf06002g00004, Peinf101Scf00478g09010, Peinf101Scf00120g10005, Peinf101Scf00306g02009, Peinf101Scf00526g04007,
Peinf101Scf01981g00026, Peinf101Scf00325g00004, Peinf101Scf00822g01018, Peinf101Scf00264g04030, Peinf101Scf00144g01013, Peinf101Scf01416g04004, Peinf101Scf01018g01008, Peinf101Scf01035g02004, Peinf101Scf00049g00020, Peinf101Scf00650g23010, Peinf101Scf00167g03008, Peinf101Scf02318g09030, Peinf101Scf01556g03033, Peinf101Scf00032g12021, Peinf101Scf00019g12019, Peinf101Scf05020g00014, Peinf101Scf00159g09006, Peinf101Scf01043g06013, Peinf101Scf01151g00024, Peinf101Scf00413g13004, Peinf101Scf02714g00020, Peinf101Scf11103g00006, Peinf101Scf00635g04024, Peinf101Scf00832g03010, Peinf101Scf01438g02014,
Peinf101Scf00434g03015, Peinf101Scf00359g01036, Peinf101Scf00415g15021, Peinf101Scf02980g00010, Peinf101Scf03679g00020, Peinf101Scf01077g13005, Peinf101Scf00569g09013, Peinf101Scf00146g12026, Peinf101Scf00367g00012, Peinf101Scf02382g02037, Peinf101Scf02470g00016, Peinf101Scf01452g16030, Peinf101Scf01247g00004, Peinf101Scf00239g15012, Peinf101Scf11623g00001, Peinf101Scf02008g01039, Peinf101Scf01317g07024, Peinf101Scf02279g03024, Peinf101Scf04399g01013, Peinf101Scf00148g05017, Peinf101Scf03171g00030, Peinf101Scf00536g04001, Peinf101Scf04695g00005, Peinf101Scf00567g00016, Peinf101Scf03037g00002,
Peinf101Scf02008g03008, Peinf101Scf00056g07009, Peinf101Scf01200g09019, Peinf101Scf01278g09052, Peinf101Scf02259g00015, Peinf101Scf00229g12020, Peinf101Scf00930g00003, Peinf101Scf04315g00004, Peinf101Scf01427g00010, Peinf101Scf09965g00001, Peinf101Scf00968g08026, Peinf101Scf00339g05006, Peinf101Scf01580g06032, Peinf101Scf01452g11034, Peinf101Scf01416g01031, Peinf101Scf00665g06005, Peinf101Scf01720g04002, Peinf101Scf02312g04061, Peinf101Scf17633g00004, Peinf101Scf00821g00012, Peinf101Scf01452g02022, Peinf101Scf01262g06018, Peinf101Scf01385g00006, Peinf101Scf05251g00015, Peinf101Scf01317g09016,
Peinf101Scf01317g00023, Peinf101Scf01886g01007, Peinf101Scf00562g10015, Peinf101Scf02564g00005, Peinf101Scf04054g00008, Peinf101Scf00680g00013, Peinf101Scf02687g00034, Peinf101Scf00044g16002, Peinf101Scf00545g04016, Peinf101Scf02480g00010, Peinf101Scf02792g00017, Peinf101Scf00211g03005, Peinf101Scf00386g03008, Peinf101Ctg12524277g00001, Peinf101Scf03299g00005, Peinf101Scf05207g00013, Peinf101Scf00753g15009, Peinf101Scf01078g01012, Peinf101Scf00650g15004, Peinf101Scf00889g03035, Peinf101Scf01142g03030, Peinf101Scf00039g18008, Peinf101Scf14024g00006, Peinf101Scf01556g05030, Peinf101Scf16300g00003,
Peinf101Scf00493g00041, Peinf101Scf01770g01003, Peinf101Scf00939g02015, Peinf101Scf11273g00048, Peinf101Scf01265g00014, Peinf101Ctg13641067g00003, Peinf101Scf00047g04037, Peinf101Scf01291g01007, Peinf101Scf00773g00017, Peinf101Scf00482g01034, Peinf101Scf00347g12002, Peinf101Scf00600g03002, Peinf101Scf00300g14001, Peinf101Scf05774g00002, Peinf101Scf01817g00025, Peinf101Scf00872g14007, Peinf101Scf00737g12003
